One subsystem of EMBL GEMs Luteipulveratus halotolerans C296001, a genome-scale metabolic model of Luteipulveratus halotolerans C296001: 88 reactions and 5 genes.
The model file names no subsystems; reactions are grouped by the subsystem or pathway that their identifiers have in BiGG, VMH, KEGG or MetaCyc, so a group may be only a fragment of its pathway.

reaction | equation | compartment | EC | gene rule | PMID
23cAMP transport via diffusion (extracellular to periplasm) | 2',3'-Cyclic AMP [extracellular space] <-> 2',3'-Cyclic AMP [periplasm] | several | - | - | -
23cCMP transport via diffusion (extracellular to periplasm) | 2',3'-Cyclic CMP [extracellular space] <-> 2',3'-Cyclic CMP [periplasm] | several | - | - | -
23cGMP transport via diffusion (extracellular to periplasm) | 2',3'-Cyclic GMP [extracellular space] <-> 2',3'-Cyclic GMP [periplasm] | several | - | - | -
23cUMP transport via diffusion (extracellular to periplasm) | 2',3'-Cyclic UMP [extracellular space] <-> 2',3'-Cyclic UMP [periplasm] | several | - | - | -
3 hydroxyphenylacetic acid transport via diffusion extracellular to periplasm | 3 Hydroxyphenylacetic acid [extracellular space] <-> 3 Hydroxyphenylacetic acid [periplasm] | several | - | - | -
Acetate transport via diffusion (extracellular to periplasm) | Acetate [extracellular space] <-> Acetate [periplasm] | several | - | WP_050668327.1 or WP_082221120.1 | -
L-alanine transport via diffusion (extracellular to periplasm) | L-Alanine [extracellular space] <-> L-Alanine [periplasm] | several | - | - | -
AMP transport via diffusion (extracellular to periplasm) | AMP [extracellular space] <-> AMP [periplasm] | several | - | - | -
Arsenite transport via diffusion (extracellular to periplasm) | Arsenite [extracellular space] <-> Arsenite [periplasm] | several | - | - | -
Beta-alanine transport via diffusion (extracellular to periplasm) | Beta-Alanine [extracellular space] <-> Beta-Alanine [periplasm] | several | - | - | -
Butanesulfonate transport via diffusion (extracellular to periplasm) | Butanesulfonate [extracellular space] <-> Butanesulfonate [periplasm] | several | - | WP_050668327.1 or WP_082221120.1 | -
Butyrate transport via diffusion (extracellular to periplasm) | Butyrate (n-C4:0) [extracellular space] <-> Butyrate (n-C4:0) [periplasm] | several | - | WP_050668327.1 or WP_082221120.1 | -
Calcium (Ca+2) transport via diffusion (extracellular to periplasm) | Calcium [extracellular space] <-> Calcium [periplasm] | several | 3.6.3.8 | WP_050668327.1 or WP_082221120.1 | -
Cadmium (Cd+2) transport via diffusion (extracellular to periplasm) | Cadmium [extracellular space] <-> Cadmium [periplasm] | several | - | WP_050668327.1 or WP_082221120.1 | -
Chitobiose transport via diffusion (extracellular to periplasm) | N,N'-diacetylchitobiose [extracellular space] <-> N,N'-diacetylchitobiose [periplasm] | several | - | - | -
Chloride (Cl-1) transport via diffusion (extracellular to periplasm) | Chloride [extracellular space] <-> Chloride [periplasm] | several | - | WP_050668327.1 or WP_082221120.1 | -
CMP transport via diffusion (extracellular to periplasm) | CMP [extracellular space] <-> CMP [periplasm] | several | - | - | -
CO2 transport via diffusion (extracellular to periplasm) | CO2 [extracellular space] <-> CO2 [periplasm] | several | - | WP_050668327.1 or WP_082221120.1 | -
Cobalt (Co+2) transport via diffusion (extracellular to periplasm) | Co2+ [extracellular space] <-> Co2+ [periplasm] | several | - | WP_050668327.1 or WP_082221120.1 | -
L-carnitine transport via diffusion (extracellular to periplasm) | L-Carnitine [extracellular space] <-> L-Carnitine [periplasm] | several | - | - | -
Copper (Cu+2) transport via diffusion (extracellular to periplasm) | Cu2+ [extracellular space] <-> Cu2+ [periplasm] | several | - | WP_050668327.1 or WP_082221120.1 | -
Copper (Cu+1) transport via diffusion (extracellular to periplasm) | Cu+ [extracellular space] <-> Cu+ [periplasm] | several | - | WP_050668327.1 or WP_082221120.1 | -
DAMP transport via diffusion (extracellular to periplasm) | DAMP [extracellular space] <-> DAMP [periplasm] | several | - | - | -
Decanoate transport via diffusion (extracellular to periplasm) | Decanoate (n-C10:0) [extracellular space] <-> Decanoate (n-C10:0) [periplasm] | several | - | - | -
DCMP transport via diffusion (extracellular to periplasm) | DCMP [extracellular space] <-> DCMP [periplasm] | several | - | - | -
DGMP transport via diffusion (extracellular to periplasm) | DGMP [extracellular space] <-> DGMP [periplasm] | several | - | - | -
Deoxyguanosine transport via diffusion (extracellular to periplasm) | Deoxyguanosine [extracellular space] <-> Deoxyguanosine [periplasm] | several | - | - | -
D-lactate transport via diffusion (extracellular to periplasm) | D-Lactate [extracellular space] <-> D-Lactate [periplasm] | several | - | - | -
D-serine transport via diffusion (extracellular to periplasm) | D-Serine [extracellular space] <-> D-Serine [periplasm] | several | - | - | -
DTMP transport via diffusion (extracellular to periplasm) | DTMP [extracellular space] <-> DTMP [periplasm] | several | - | - | -
Ethanesulfonate transport via diffusion (extracellular to periplasm) | Ethanesulfonate [extracellular space] <-> Ethanesulfonate [periplasm] | several | - | WP_050668327.1 or WP_082221120.1 | -
Ethanol transport via diffusion (extracellular to periplasm) | Ethanol [extracellular space] <-> Ethanol [periplasm] | several | - | WP_050668327.1 or WP_082221120.1 | -
Iron (II) transport via diffusion (extracellular to periplasm) | Fe2+ [extracellular space] <-> Fe2+ [periplasm] | several | - | WP_050668327.1 or WP_082221120.1 | -
Iron (III) transport via diffusion (extracellular to periplasm) | Fe3+ [extracellular space] <-> Fe3+ [periplasm] | several | - | WP_050668327.1 or WP_082221120.1 | -
Formate transport via diffusion (extracellular to periplasm) | Formate [extracellular space] <-> Formate [periplasm] | several | - | WP_050668327.1 or WP_082221120.1 | -
Glycero-3-phosphoethanolamine transport via diffusion (extracellular to periplasm) | Sn-Glycero-3-phosphoethanolamine [extracellular space] <-> Sn-Glycero-3-phosphoethanolamine [periplasm] | several | - | - | -
D-galacturonate transport via diffusion (extracellular to periplasm) | D-Galacturonate [extracellular space] <-> D-Galacturonate [periplasm] | several | - | WP_050668327.1 or WP_082221120.1 | -
Glucose transport via diffusion (extracellular to periplasm) | D-Glucose [extracellular space] <-> D-Glucose [periplasm] | several | - | - | -
D-glucuronat transport via diffusion (extracellular to periplasm) | D-Glucuronate [extracellular space] <-> D-Glucuronate [periplasm] | several | - | WP_050668327.1 or WP_082221120.1 | -
L-glutamine transport via diffusion (extracellular to periplasm) | L-Glutamine [extracellular space] <-> L-Glutamine [periplasm] | several | - | - | -
L-glutamate transport via diffusion (extracellular to periplasm) | L-Glutamate [extracellular space] <-> L-Glutamate [periplasm] | several | - | - | -
Glycine betaine transport via diffusion (extracellular to periplasm) | Glycine betaine [extracellular space] <-> Glycine betaine [periplasm] | several | - | - | -
Glycerol transport via diffusion (extracellular to periplasm) | Glycerol [extracellular space] <-> Glycerol [periplasm] | several | - | WP_050668327.1 or WP_082221120.1 | -
Glycine transport via diffusion (extracellular to periplasm) | Glycine [extracellular space] <-> Glycine [periplasm] | several | - | - | -
GMP transport via diffusion (extracellular to periplasm) | GMP [extracellular space] <-> GMP [periplasm] | several | - | - | -
Guanosine transport via diffusion (extracellular to periplasm) | Guanosine [extracellular space] <-> Guanosine [periplasm] | several | - | - | -
H2O transport via diffusion (extracellular to periplasm) | H2O [extracellular space] <-> H2O [periplasm] | several | - | WP_050668327.1 or WP_050670785.1 or WP_082221035.1 or WP_082221036.1 or WP_082221120.1 (can also be spontaneous) | -
H2s transport via diffusion (extracellular to periplasm) | Hydrogen sulfide [extracellular space] <-> Hydrogen sulfide [periplasm] | several | - | - | -
Hydrogen transport via diffusion (extracellular to periplasm) | H2 [extracellular space] <-> H2 [periplasm] | several | - | WP_050668327.1 or WP_082221120.1 | -
L-histidine transport via diffusion (extracellular to periplasm) | L-Histidine [extracellular space] <-> L-Histidine [periplasm] | several | - | - | -
Proton transport via diffusion (extracellular to periplasm) | H+ [extracellular space] <-> H+ [periplasm] | several | - | WP_050668327.1 or WP_082221120.1 | -
Hypoxanthine transport via diffusion (extracellular to periplasm) | Hypoxanthine [extracellular space] <-> Hypoxanthine [periplasm] | several | - | WP_050668327.1 or WP_082221120.1 | -
L-isoleucine transport via diffusion (extracellular to periplasm) | L-Isoleucine [extracellular space] <-> L-Isoleucine [periplasm] | several | - | WP_050668327.1 or WP_082221120.1 | -
IMP transport via diffusion (extracellular to periplasm) | IMP [extracellular space] <-> IMP [periplasm] | several | - | - | -
Inositol transport via diffusion (extracellular to periplasm) | Myo-Inositol [extracellular space] <-> Myo-Inositol [periplasm] | several | - | - | -
Isethionate transport via diffusion (extracellular to periplasm) | Isethionic acid [extracellular space] <-> Isethionic acid [periplasm] | several | - | WP_050668327.1 or WP_082221120.1 | -
Potassium transport via diffusion (extracellular to periplasm) | Potassium [extracellular space] <-> Potassium [periplasm] | several | - | WP_050668327.1 or WP_082221120.1 | -
L-leucine transport via diffusion (extracellular to periplasm) | L-Leucine [extracellular space] <-> L-Leucine [periplasm] | several | - | WP_050668327.1 or WP_082221120.1 | -
L-lactate transport via diffusion (extracellular to periplasm) | L-Lactate [extracellular space] <-> L-Lactate [periplasm] | several | - | - | -
L-lysine transport via diffusion (extracellular to periplasm) | L-Lysine [extracellular space] <-> L-Lysine [periplasm] | several | - | WP_050668327.1 or WP_082221120.1 | -
Methanol transport via diffusion (extracellular to periplasm) | Methanol [extracellular space] <-> Methanol [periplasm] | several | - | WP_050668327.1 or WP_082221120.1 | -
Magnesium (Mg+2) transport via diffusion (extracellular to periplasm) | Magnesium [extracellular space] <-> Magnesium [periplasm] | several | - | WP_050668327.1 or WP_082221120.1 | -
Manganese (Mn+2) transport via diffusion (extracellular to periplasm) | Mn2+ [extracellular space] <-> Mn2+ [periplasm] | several | - | WP_050668327.1 or WP_082221120.1 | -
Molybdate transport via diffusion (extracellular to periplasm) | Molybdate [extracellular space] <-> Molybdate [periplasm] | several | - | WP_050668327.1 or WP_082221120.1 | -
Methanesulfonate transport via diffusion (extracellular to periplasm) | Methanesulfonate [extracellular space] <-> Methanesulfonate [periplasm] | several | - | WP_050668327.1 or WP_082221120.1 | -
Sodium transport via diffusion (extracellular to periplasm) | Sodium [extracellular space] <-> Sodium [periplasm] | several | - | WP_050668327.1 or WP_082221120.1 | -
Ammonia transport via diffusion (extracellular to periplasm) | Ammonium [extracellular space] <-> Ammonium [periplasm] | several | - | WP_050668327.1 or WP_082221120.1 (can also be spontaneous) | -
Nickel transport via diffusion (extracellular to periplasm) | Nickel [extracellular space] <-> Nickel [periplasm] | several | - | WP_050668327.1 or WP_082221120.1 | -
Nitrite transport via diffusion (extracellular to periplasm) | Nitrite [extracellular space] <-> Nitrite [periplasm] | several | - | WP_050668327.1 or WP_082221120.1 | -
Nitrate transport via diffusion (extracellular to periplasm) | Nitrate [extracellular space] <-> Nitrate [periplasm] | several | - | WP_050668327.1 or WP_082221120.1 | -
Octanoate transport via diffusion (extracellular to periplasm) | Octanoate (n-C8:0) [extracellular space] <-> Octanoate (n-C8:0) [periplasm] | several | - | - | -
Phosphate transport via diffusion (extracellular to periplasm) | Phosphate [extracellular space] <-> Phosphate [periplasm] | several | - | WP_050668327.1 or WP_082221120.1 | -
Propionate transport via diffusion | Propionate (n-C3:0) [extracellular space] <-> Propionate (n-C3:0) [periplasm] | several | - | WP_050668327.1 or WP_082221120.1 | -
L-Prolinylglycine transport via diffusion (extracellular to periplasm) | L-Prolinylglycine [extracellular space] <-> L-Prolinylglycine [periplasm] | several | - | - | -
Putrescine transport via diffusion (extracellular to periplasm) | Putrescine [extracellular space] <-> Putrescine [periplasm] | several | - | - | -
Pyruvate transport via diffusion (extracellular to periplasm) | Pyruvate [extracellular space] <-> Pyruvate [periplasm] | several | - | WP_050668327.1 or WP_082221120.1 | -
Ribose transport via diffusion (extracellular to periplasm) | D-Ribose [extracellular space] <-> D-Ribose [periplasm] | several | - | - | -
Sulfite transport via diffusion (extracellular to periplasm) | Sulfite [extracellular space] <-> Sulfite [periplasm] | several | - | WP_050668327.1 or WP_082221120.1 | -
Sulfate transport via diffusion (extracellular to periplasm) | Sulfate [extracellular space] <-> Sulfate [periplasm] | several | - | WP_050668327.1 or WP_082221120.1 | -
Sulfoaceate transport via diffusion (extracellular to periplasm) | Sulfoacetate [extracellular space] <-> Sulfoacetate [periplasm] | several | - | WP_050668327.1 or WP_082221120.1 | -
D-tartrate transport via diffusion (extracellular to periplasm) | D-tartrate [extracellular space] <-> D-tartrate [periplasm] | several | - | - | -
Taurine transport via diffusion (extracellular to periplasm) | Taurine [extracellular space] <-> Taurine [periplasm] | several | - | WP_050668327.1 or WP_082221120.1 | -
UMP transport via diffusion (extracellular to periplasm) | UMP [extracellular space] <-> UMP [periplasm] | several | - | - | -
Uracil transport via diffusion (extracellular to periplasm) | Uracil [extracellular space] <-> Uracil [periplasm] | several | - | - | -
L-valine transport via diffusion (extracellular to periplasm) | L-Valine [extracellular space] <-> L-Valine [periplasm] | several | - | WP_050668327.1 or WP_082221120.1 | -
XMP transport via diffusion (extracellular to periplasm) | Xanthosine 5'-phosphate [extracellular space] <-> Xanthosine 5'-phosphate [periplasm] | several | - | - | -
Xanthosine transport via diffusion (extracellular to periplasm) | Xanthosine [extracellular space] <-> Xanthosine [periplasm] | several | - | - | -
Zinc (Zn+2) transport via diffusion (extracellular to periplasm) | Zinc [extracellular space] <-> Zinc [periplasm] | several | - | WP_050668327.1 or WP_082221120.1 | -

Subsystem: Transport, Outer Membrane Porin